1,4-dihydroxy-2-naphthoate biosynthesis II (plants)

Organism: Zea mays B97
Source: MaizeGDB_E2P2_B97 E2P2 pathway table (computationally predicted pathway/genome database)

Reaction steps:
1. chorismate => isochorismate (EC 5.4.4.2; ISOCHORSYN-RXN)
   enzyme: isochorismate synthase, encoded by Zm00018ab325540
2. H+ + isochorismate + 2-oxoglutarate => (1R,2S,5S,6S)-2-succinyl-5-enolpyruvyl-6-hydroxycyclohex-3-ene-1-carboxylate + CO2 (EC 2.2.1.9; 2.5.1.64-RXN)
   enzyme: 2-succinyl-5-enolpyruvyl-6-hydroxy-3-cyclohexene-1-carboxylic-acid synthase, encoded by Zm00018ab255260, Zm00018ab255270
3. (1R,2S,5S,6S)-2-succinyl-5-enolpyruvyl-6-hydroxycyclohex-3-ene-1-carboxylate => (1R,6R)-6-hydroxy-2-succinylcyclohexa-2,4-diene-1-carboxylate + pyruvate (EC 4.2.99.20; RXN-9310)
   enzyme: 2-succinyl-6-hydroxy-2,4-cyclohexadiene-1-carboxylate synthase, encoded by Zm00018ab150050, Zm00018ab255260, Zm00018ab255270
4. (1R,6R)-6-hydroxy-2-succinylcyclohexa-2,4-diene-1-carboxylate => 2-succinylbenzoate + H2O (EC 4.2.1.113; O-SUCCINYLBENZOATE-COA-SYN-RXN)
   enzyme: o-succinylbenzoate synthase, encoded by Zm00018ab255260, Zm00018ab255270
5. ATP + 2-succinylbenzoate + coenzyme A => 4-(2'-carboxyphenyl)-4-oxobutyryl-CoA + ADP + phosphate (EC 6.2.1.26; RXN-7614)
   no enzyme is linked to this step in the database
6. H+ + 4-(2'-carboxyphenyl)-4-oxobutyryl-CoA => 1,4-dihydroxy-2-naphthoyl-CoA + H2O (EC 4.1.3.36; NAPHTHOATE-SYN-RXN)
   enzyme: 1,4-dihydroxy-2-naphthoyl-CoA synthase, encoded by Zm00018ab162920, Zm00018ab249060, Zm00018ab337270
7. 1,4-dihydroxy-2-naphthoyl-CoA + H2O => H+ + 1,4-dihydroxy-2-naphthoate + coenzyme A (EC 3.1.2.28; RXN-9311)
   enzyme: 1,4-dihydroxy-2-naphthoyl-CoA hydrolase, encoded by Zm00018ab035140, Zm00018ab225740, Zm00018ab255260, Zm00018ab255270, Zm00018ab320910, Zm00018ab438050, Zm00018ab438060

Genes (12): Zm00018ab325540, Zm00018ab255260, Zm00018ab255270, Zm00018ab150050, Zm00018ab162920, Zm00018ab249060, Zm00018ab337270, Zm00018ab035140, Zm00018ab225740, Zm00018ab320910, Zm00018ab438050, Zm00018ab438060

Identifier: PWY-5791
Synonyms: DHNA biosynthesis
Pathway class: 1,4-Dihydroxy-2-Naphthoate Biosynthesis
Linked pathways: chorismate -> chorismate biosynthesis I

Summary (from the reference record of this pathway):
1,4-dihydroxy-2-naphthoate is a branch point metabolite leading to the biosynthesis of menaquinone (vitamin K2, in bacteria), phylloquinone (vitamin K1 in plants), and many plant pigments, including some two-ring naphthoquinones (such as lawsone and juglone) and the three-ring anthraquinones (such as alizarin and munjistin). These pigments are mostly found in Rubiaceae, where at least some of them are phytoalexins involved in plant defense. Many of these pigments were used as dyes since the early human history. The benzenoid ring (or A ring) of 1,4-dihydroxy-2-naphthoate is derived from chorismate, derived via the shikimate pathway. The quinone ring (or B ring) is formed by addition of 2-oxoglutarate. In plant cell cultures protein synthesis and enzyme activities of isochorismate synthase, O-succinylbenzoate synthase, and O-succinylbenzoate-CoA ligase were found coincide with quinone production. Note that the plant pathway and the bacterial pathway differ at the step of O-succinylbenzoate-CoA ligase. The plant enzyme, shown here, hydrolyzes ATP to ADP and phosphate. The bacterial enzymes, such as o-succinylbenzoate—CoA ligase from Escherichia coli, hydrolyze ATP to AMP and pyrophosphate.
